MapMan bin: Vesicle trafficking > Golgi-ER retrograde trafficking > vesicle tethering > COG tethering complex > component COG6
Species: Acer truncatum
Database: MapMan bin assignment (PLAZA 5.0)
Identifier: 22.2.3.1.6
Parent bin: Vesicle trafficking > Golgi-ER retrograde trafficking > vesicle tethering > COG tethering complex

Genes assigned to this bin (1):
- Atru.chr8.2633
